# Tyrosine metabolism - Streptomyces liangshanensis
KEGG pathway slia00350
Organism: Streptomyces liangshanensis (Prokaryotes > Bacteria > Actinomycetota > Streptomyces)
The steps and any description are KEGG's general ones. This genome's genes are matched to them by orthology.
Class: Metabolism > Amino acid metabolism

[Tyrosine degradation, tyrosine => homogentisate (module M00044, partly present)]
(1) L-Tyrosine <=> 3-(4-Hydroxyphenyl)pyruvate. L-Tyrosine + 2-Oxoglutarate <=> 3-(4-Hydroxyphenyl)pyruvate + L-Glutamate (R00734, EC 2.6.1.1, 2.6.1.9). Catalysed by aspartate aminotransferase: HA039_13560; histidinol-phosphate aminotransferase: hisC (HA039_17340), HA039_25790, HA039_26660.
(2) 3-(4-Hydroxyphenyl)pyruvate => Homogentisate. 3-(4-Hydroxyphenyl)pyruvate + Oxygen <=> Homogentisate + CO2 (R02521, EC 1.13.11.27). Catalysed by 4-hydroxyphenylpyruvate dioxygenase: hppD (HA039_22045).
(3) Homogentisate => 4-Maleylacetoacetate. Homogentisate + Oxygen <=> 4-Maleylacetoacetate (R02519, EC 1.13.11.5). Catalysed by homogentisate 1,2-dioxygenase: HA039_27495.
(4) 4-Maleylacetoacetate => 4-Fumarylacetoacetate. Reaction R03181. No gene is listed for this step.
(5) 4-Fumarylacetoacetate => Acetoacetate + Fumarate. Acetoacetate + Fumarate <=> 4-Fumarylacetoacetate + H2O (R01364, EC 3.7.1.2). Catalysed by fumarylacetoacetase: fahA (HA039_13795).

[Further reactions]
  L-Tyrosine => 3,4-Dihydroxy-L-phenylalanine. L-Tyrosine + Oxygen <=> 3,4-Dihydroxy-L-phenylalanine + H2O (R00731, EC 1.14.18.1). Catalysed by tyrosinase: HA039_01420.
  5,6-Dihydroxyindole => Indole-5,6-quinone. 2 5,6-Dihydroxyindole + Oxygen <=> 2 Indole-5,6-quinone + 2 H2O (R04884, EC 1.14.18.1). Catalysed by tyrosinase: HA039_01420.
  Tyramine => 4-Hydroxyphenylacetaldehyde. Tyramine + H2O + Oxygen <=> 4-Hydroxyphenylacetaldehyde + Ammonia + Hydrogen peroxide (R02382, EC 1.4.3.21, 1.4.3.4). Catalysed by monoamine oxidase: HA039_26125; primary-amine oxidase: HA039_03345.
  Maleylpyruvate <=> 3-Fumarylpyruvate (R03868, EC 5.2.1.4). Catalysed by maleylpyruvate isomerase: HA039_26275.
  4-Hydroxyphenylacetaldehyde => 4-Hydroxyphenylethanol. 4-Hydroxyphenylethanol + NAD+ <=> 4-Hydroxyphenylacetaldehyde + NADH + H+ (R04304, EC 1.1.1.90). Catalysed by aryl-alcohol dehydrogenase: HA039_33350.
  L-Tyrosine => Dopaquinone. 3,4-Dihydroxy-L-phenylalanine + L-Tyrosine + Oxygen <=> Dopaquinone + 3,4-Dihydroxy-L-phenylalanine + H2O (R02078, EC 1.14.18.1). Catalysed by tyrosinase: HA039_01420.
  Succinate semialdehyde => Succinate. Succinate semialdehyde + NAD+ + H2O <=> Succinate + NADH + H+ (R00713, EC 1.2.1.16). Catalysed by succinate-semialdehyde dehydrogenase / glutarate-semialdehyde dehydrogenase: HA039_12935, HA039_02135, HA039_02350.
  Succinate semialdehyde => Succinate. Succinate semialdehyde + NADP+ + H2O <=> Succinate + NADPH + H+ (R00714, EC 1.2.1.16, 1.2.1.79). Catalysed by succinate-semialdehyde dehydrogenase / glutarate-semialdehyde dehydrogenase: HA039_12935, HA039_02135, HA039_02350.
  Dopamine => 3,4-Dihydroxyphenylacetaldehyde. Dopamine + H2O + Oxygen <=> 3,4-Dihydroxyphenylacetaldehyde + Ammonia + Hydrogen peroxide (R04300, EC 1.4.3.21, 1.4.3.4). Catalysed by monoamine oxidase: HA039_26125; primary-amine oxidase: HA039_03345.
  3-Methoxytyramine => 3-Methoxy-4-hydroxyphenylacetaldehyde. 3-Methoxytyramine + H2O + Oxygen <=> 3-Methoxy-4-hydroxyphenylacetaldehyde + Hydrogen peroxide + Ammonia (R04890, EC 1.4.3.4). Catalysed by monoamine oxidase: HA039_26125.
  L-Noradrenaline => 3,4-Dihydroxymandelaldehyde. L-Noradrenaline + H2O + Oxygen <=> 3,4-Dihydroxymandelaldehyde + Ammonia + Hydrogen peroxide (R02532, EC 1.4.3.4). Catalysed by monoamine oxidase: HA039_26125.
  L-Normetanephrine => 3-Methoxy-4-hydroxyphenylglycolaldehyde. L-Normetanephrine + H2O + Oxygen <=> 3-Methoxy-4-hydroxyphenylglycolaldehyde + Ammonia + Hydrogen peroxide (R04893, EC 1.4.3.4). Catalysed by monoamine oxidase: HA039_26125.
  L-Adrenaline => 3,4-Dihydroxymandelaldehyde. L-Adrenaline + H2O + Oxygen <=> 3,4-Dihydroxymandelaldehyde + Methylamine + Hydrogen peroxide (R02919, EC 1.4.3.4). Catalysed by monoamine oxidase: HA039_26125.
  L-Metanephrine => 3-Methoxy-4-hydroxyphenylglycolaldehyde. L-Metanephrine + H2O + Oxygen <=> 3-Methoxy-4-hydroxyphenylglycolaldehyde + Hydrogen peroxide + Methylamine (R04894, EC 1.4.3.4). Catalysed by monoamine oxidase: HA039_26125.
  3,4-Dihydroxyphenylethyleneglycol <=> 3,4-Dihydroxymandelaldehyde. 3,4-Dihydroxyphenylethyleneglycol + NAD+ <=> 3,4-Dihydroxymandelaldehyde + NADH + H+ (R04880, EC 1.1.1.1). Catalysed by alcohol dehydrogenase: HA039_07075, HA039_07645, HA039_32895; S-(hydroxymethyl)glutathione dehydrogenase / alcohol dehydrogenase: HA039_27520; alcohol dehydrogenase, propanol-preferring: HA039_05845.
